Organism: Desulfopila IMCC35008, genome GCF_010646885.2 (Thermodesulfobacteriota); 5 of 8 orthologous groups of one pathway present.

- MET3, Sulfate adenylyltransferase small subunit (COG2046; EC 2.7.7.4): GA520_RS00670 (WP_240910096.1, 239 aa), GA520_RS00770 (WP_163337122.1, 565 aa), GA520_RS09535 (WP_163336828.1, 425 aa)
  sulfate + ATP + H(+) = adenosine 5'-phosphosulfate + diphosphate
- CysC, Adenylylsulfate kinase (COG0529; EC 2.7.1.25): GA520_RS00770 (WP_163337122.1, 565 aa)
  adenosine 5'-phosphosulfate + ATP = 3'-phosphoadenylyl sulfate + ADP + H(+)
- CysH, Phosphoadenylyl sulfate (PAPS) reductase (COG0175; EC 1.8.4.8): GA520_RS18725 (WP_163338766.1, 262 aa)
  [thioredoxin]-disulfide + sulfite + adenosine 3',5'-bisphosphate + 2 H(+) = [thioredoxin]-dithiol + 3'-phosphoadenylyl sulfate
- CysE, Serine acetyltransferase (COG1045; EC 2.3.1.30): GA520_RS08915 (WP_163339184.1, 197 aa), GA520_RS14275 (WP_163338246.1, 324 aa)
  L-serine + acetyl-CoA = O-acetyl-L-serine + CoA
- CysK, Cysteine synthase (COG0031; EC 2.5.1.47): GA520_RS00855 (WP_163337139.1, 776 aa), GA520_RS14280 (WP_163338245.1, 306 aa)
  O-acetyl-L-serine + hydrogen sulfide = L-cysteine + acetate
Not found in this genome: CysN (COG2895), CysJ (COG0369), CysI (COG0155)

Pathway or system: Cysteine biosynthesis.
